AGORA2 Lactobacillus gasseri JV V03: Purine catabolism
Organism: Lactobacillus gasseri JV V03
5 reactions and 11 genes.
Reactions are grouped by the subsystem they have in other AGORA2 strains.

1. 5-Hydroxyisourate amidohydrolase (5HISAH)
   5-Hydroxyisourate + Water ⇌ 5-Hydroxy-2-oxo-4-ureido-2,5-dihydro-1H-imidazole-5-carboxylate + proton  (cytoplasm)
   Genes: WP_003648950.1 or HMPREF0514_RS03610

2. Adenosine Deaminase (ADA), EC 3.5.4.4
   Adenosine + Water + proton → Inosine + Ammonium  (cytoplasm)
   Genes: WP_003648363.1 or HMPREF0514_RS00695

3. adenosine hydrolase (ADNUC), EC 3.2.2.8
   Adenosine + Water → Adenine + D-ribose  (cytoplasm)
   Genes: HMPREF0514_RS04935 or WP_003648691.1 or HMPREF0514_RS02395

4. Guanine Deaminase (GUAD), EC 3.5.4.3
   Guanine + Water + proton → Ammonium + Xanthine  (cytoplasm)
   Genes: WP_003648363.1 or HMPREF0514_RS00695

5. xanthine phosphoribosyltransferase (XPPT), EC 2.4.2.22, 2.4.2.8
   5-Phospho-alpha-D-ribose 1-diphosphate + Xanthine → Diphosphate + Xanthosine 5-phosphate  (cytoplasm)
   Genes: HMPREF0514_RS04895 or HMPREF0514_RS05535 or WP_003649515.1 or HMPREF0514_RS06745